EMBL GEMs Sporolactobacillus laevolacticus DSM 442: Fatty acid synthesis
Organism: Sporolactobacillus laevolacticus DSM 442
4 reactions and 6 genes.
The model file names no subsystems; reactions are grouped by the subsystem or pathway that their identifiers have in BiGG, VMH, KEGG or MetaCyc, so a group may be only a fragment of its pathway.

1. Fatty acid biosynthesis (n-C20:0)
   3 H+ + Malonyl-[acyl-carrier protein] + 2 NADPH + Octadecanoyl-ACP (n-C18:0ACP) => Acyl carrier protein + CO2 + H2O + 2 NADP+ + Eicosanoyl-ACP (n-C20:0)  (cytosol)

2. B-ketoacyl synthetase (octadecanoate), EC 2.3.1.41
   Acetyl-CoA + 23 H+ + 8 Malonyl-CoA + 16 NADPH => 8 CO2 + 9 CoA + 7 H2O + 16 NADP+ + Octadecanoate (n-C18:0)  (cytosol)
   Genes: WP_023508934.1 and WP_023508935.1 and WP_023509183.1 and WP_023509228.1 and WP_023509450.1 and WP_023510969.1

3. B-ketoacyl synthetase (n-C18:1)
   Acetyl-CoA + 22 H+ + 8 Malonyl-CoA + 15 NADPH => 8 CO2 + 9 CoA + 7 H2O + 15 NADP+ + Octadecenoate (n-C18:1)  (cytosol)
   Genes: WP_023508934.1 and WP_023508935.1 and WP_023509183.1 and WP_023509228.1 and WP_023509450.1 and WP_023510969.1

4. B-ketoacyl synthetase (n-C16:1)
   Acetyl-CoA + 19 H+ + 7 Malonyl-CoA + 13 NADPH => 7 CO2 + 8 CoA + 6 H2O + Hexadecenoate (n-C16:1) + 13 NADP+  (cytosol)
   Genes: WP_023508934.1 and WP_023508935.1 and WP_023509183.1 and WP_023509228.1 and WP_023509450.1 and WP_023510969.1

Genes: WP_023508934.1, WP_023508935.1, WP_023509183.1, WP_023509228.1, WP_023509450.1, WP_023510969.1